Organism: Rattus norvegicus (translated from human by orthology)

Regulation collected from pathway and interaction resources:
1. Foxp3 regulates transcription of [this gene product] [HTRIdb; PMID 20554955]
2. Binding partners, no direction known: A6J9I8 [HINT, SPIKE; PMID 14576168, 14638676, 15175163, 33961781, 35271311, 17145710]; A6JV08 [HINT, SPIKE; PMID 12584197, 14576168, 14638676, 15175163, 24882805, 33961781, 35271311, 17145710]; A6KIJ0 [HINT, SPIKE; PMID 33961781, 35271311, 17145710]; Med22 [HINT, HPRD, IntAct, SPIKE; PMID 12584197, 33707221, 33902107, 33958484, 33961781, 35271311, 36201575, 17145710]; Med26 [HINT, SPIKE; PMID 15175163, 21729782, 35271311, 17145710]; Med8 [HINT, HPRD; PMID 33707221, 33902107, 33958484, 35271311, 36201575, 12584197]; Med9 [HINT, HPRD, SPIKE; PMID 14638676, 15175163, 35271311, 17145710]

Target: Med11
Identifier: A0A0G2K2A7